FMN biosynthesis in Fimbriiglobus ruber

Class: Cofactor biosynthesis. Proteins placed by automatic annotation (unreviewed entries).

Sub-pathway: FMN from riboflavin (ATP route)
Step 1 of 1: riboflavin kinase (EC 2.7.1.26); FAD synthase (EC 2.7.7.2). Genes: FRUB_01414 (A0A225DVP4)
  riboflavin + ATP = FMN + ADP + H(+) [RHEA:14357]
  FMN + ATP + H(+) = FAD + diphosphate [RHEA:17237]
